Pathway: Glyoxylate and dicarboxylate metabolism - Pseudomonas xantholysinigenes
KEGG pathway pxn00630
Organism: Pseudomonas xantholysinigenes (Prokaryotes > Bacteria > other Gammaproteobacteria > Pseudomonas)
Genes are placed on KEGG's reference pathway by orthology. The organism may not use every step.
Class: Metabolism > Carbohydrate metabolism

[Glyoxylate cycle (module M00012, partly present)]
Step 1: Acetyl-CoA + Oxaloacetate <=> Citrate. Citrate + CoA <=> Acetyl-CoA + H2O + Oxaloacetate (R00351, EC 2.3.3.1, 2.3.3.5). Catalysed by citrate synthase: gltA (HU772_016395); 2-methylcitrate synthase: prpC (HU772_008965).
Step 2: Citrate <=> cis-Aconitate. Citrate <=> cis-Aconitate + H2O (R01325, EC 4.2.1.3). Catalysed by aconitate hydratase: acnA (HU772_008150); aconitate hydratase 2 / 2-methylisocitrate dehydratase: acnB (HU772_008985).
Step 3: cis-Aconitate <=> Isocitrate. Isocitrate <=> cis-Aconitate + H2O (R01900, EC 4.2.1.3). Catalysed by aconitate hydratase: acnA; aconitate hydratase 2 / 2-methylisocitrate dehydratase: acnB.
Step 4: Isocitrate => Glyoxylate. Isocitrate <=> Succinate + Glyoxylate (R00479, EC 4.1.3.1). Catalysed by isocitrate/methylisocitrate lyase: aceA (HU772_009305).
Step 5: Acetyl-CoA + Glyoxylate <=> (S)-Malate. (S)-Malate + CoA <=> Acetyl-CoA + H2O + Glyoxylate (R00472, EC 2.3.3.9). Catalysed by malate synthase: HU772_001910.
Step 6: (S)-Malate <=> Oxaloacetate. Reaction R00342. No gene is listed for this step.

[Further reactions]
- Acetyl-CoA => Acetoacetyl-CoA. 2 Acetyl-CoA <=> CoA + Acetoacetyl-CoA (R00238, EC 2.3.1.9). Catalysed by acetyl-CoA C-acetyltransferase: HU772_013845, HU772_014530, HU772_015980, HU772_021725, HU772_003985.
- (R)-3-Hydroxybutanoyl-CoA => Crotonoyl-CoA. (R)-3-Hydroxybutanoyl-CoA <=> Crotonoyl-CoA + H2O (R03027, EC 4.2.1.55). Catalysed by 3-hydroxybutyryl-CoA dehydratase: HU772_017885.
- (2S)-Ethylmalonyl-CoA <=> (2R)-Ethylmalonyl-CoA (R09979, EC 5.1.99.1). Catalysed by methylmalonyl-CoA/ethylmalonyl-CoA epimerase: HU772_009700.
- (S)-Methylmalonyl-CoA => (R)-Methylmalonyl-CoA. (R)-Methylmalonyl-CoA <=> (S)-Methylmalonyl-CoA (R02765, EC 5.1.99.1). Catalysed by methylmalonyl-CoA/ethylmalonyl-CoA epimerase: HU772_009700.
- 2-Phosphoglycolate => Glycolate. 2-Phosphoglycolate + H2O <=> Glycolate + Orthophosphate (R01334, EC 3.1.3.18). Catalysed by phosphoglycolate phosphatase: HU772_007495, HU772_000250, HU772_002235.
- Glycolate + Oxygen <=> Glyoxylate + Hydrogen peroxide (R00475, EC 1.1.3.15). Catalysed by glycolate dehydrogenase FAD-linked subunit: glcD (HU772_013965); glycolate dehydrogenase FAD-binding subunit: glcE (HU772_013970); glycolate dehydrogenase iron-sulfur subunit: glcF (HU772_013975).
- Hydrogen peroxide => Oxygen. 2 Hydrogen peroxide <=> Oxygen + 2 H2O (R00009, EC 1.11.1.6). Catalysed by catalase: HU772_011290, katB (HU772_012430), katE (HU772_000390), HU772_002605.
- Glycine => L-Serine. 5,10-Methylenetetrahydrofolate + Glycine + H2O <=> Tetrahydrofolate + L-Serine (R00945, EC 2.1.2.1). Catalysed by glycine hydroxymethyltransferase: HU772_021320, HU772_001730.
- Hydroxypyruvate => D-Glycerate. D-Glycerate + NAD+ <=> Hydroxypyruvate + NADH + H+ (R01388, EC 1.1.1.29, 1.1.1.81). Catalysed by glycerate dehydrogenase: HU772_020855; glyoxylate/hydroxypyruvate/2-ketogluconate reductase: HU772_004245.
- Hydroxypyruvate => D-Glycerate. D-Glycerate + NADP+ <=> Hydroxypyruvate + NADPH + H+ (R01392, EC 1.1.1.79, 1.1.1.81). Catalysed by glyoxylate/hydroxypyruvate/2-ketogluconate reductase: HU772_004245.
- Glycine => Ammonia. Glycine + Tetrahydrofolate + NAD+ <=> 5,10-Methylenetetrahydrofolate + Ammonia + CO2 + NADH + H+ (R01221, EC 1.4.1.27). Catalysed by glycine cleavage system P protein (glycine dehydrogenase): gcvP (HU772_019880), gcvP (HU772_023850); dihydrolipoyl dehydrogenase: lpdA (HU772_016360), lpdA (HU772_017385), lpdA (HU772_024755); glycine cleavage system T protein (aminomethyltransferase): gcvT (HU772_019890), gcvT (HU772_023860); glycine cleavage system H protein: gcvH (HU772_019875), gcvH (HU772_023855).
- L-Glutamate => L-threo-3-Methylaspartate. L-threo-3-Methylaspartate <=> L-Glutamate (R00262, EC 5.4.99.1). Catalysed by methylaspartate mutase sigma subunit: HU772_021530; methylaspartate mutase epsilon subunit: HU772_021535.
- Glyoxylate => 2-Hydroxy-3-oxopropanoate. 2 Glyoxylate <=> 2-Hydroxy-3-oxopropanoate + CO2 (R00013, EC 4.1.1.47). Catalysed by tartronate-semialdehyde synthase: gcl (HU772_016835).
- Formate <=> CO2. Formate + NAD+ <=> H+ + CO2 + NADH (R00519, EC 1.17.1.9). Catalysed by formate dehydrogenase major subunit: fdhF (HU772_008535), fdnG (HU772_002630); formate dehydrogenase iron-sulfur subunit: HU772_008530, fdxH (HU772_002635); formate dehydrogenase subunit delta: HU772_008540; formate dehydrogenase subunit gamma: HU772_008525, HU772_002640.
- Glycolate <=> Glyoxylate. Glycolate + NADP+ <=> Glyoxylate + NADPH + H+ (R00465, EC 1.1.1.79). Catalysed by glyoxylate/hydroxypyruvate/2-ketogluconate reductase: HU772_004245.
- Glycolate => Glyoxylate. Glycolate + Acceptor <=> Glyoxylate + Reduced acceptor (R00476, EC 1.1.99.14). Catalysed by glycolate dehydrogenase FAD-linked subunit: glcD; glycolate dehydrogenase FAD-binding subunit: glcE; glycolate dehydrogenase iron-sulfur subunit: glcF.
- Glycolate <=> Glyoxylate. Glycolate + NAD+ <=> Glyoxylate + NADH + H+ (R00717, EC 1.1.1.29). Catalysed by glycerate dehydrogenase: HU772_020855.
- L-Glutamate => L-Glutamine. ATP + L-Glutamate + Ammonia <=> ADP + Orthophosphate + L-Glutamine (R00253, EC 6.3.1.2). Catalysed by glutamine synthetase: HU772_009910, HU772_013320, HU772_017360, HU772_017860, glnA (HU772_023080), HU772_023805, HU772_023810, HU772_024410.
- Hydroxypyruvate <=> 2-Hydroxy-3-oxopropanoate (R01394, EC 5.3.1.22). Catalysed by hydroxypyruvate isomerase: hyi (HU772_016840).
- D-Glycerate <=> 2-Hydroxy-3-oxopropanoate. D-Glycerate + NAD+ <=> 2-Hydroxy-3-oxopropanoate + NADH + H+ (R01745, EC 1.1.1.60). Catalysed by 2-hydroxy-3-oxopropionate reductase: HU772_016845.
- D-Glycerate <=> 2-Hydroxy-3-oxopropanoate. D-Glycerate + NADP+ <=> 2-Hydroxy-3-oxopropanoate + NADPH + H+ (R01747, EC 1.1.1.60). Catalysed by 2-hydroxy-3-oxopropionate reductase: HU772_016845.
- D-Glycerate => 2-Phospho-D-glycerate. D-Glycerate + ATP <=> 2-Phospho-D-glycerate + ADP (R08572, EC 2.7.1.165). Catalysed by glycerate 2-kinase: HU772_013225; glycerate 2-kinase: HU772_016850.
- Acetate => Acetyl-CoA. ATP + Acetate + CoA <=> AMP + Diphosphate + Acetyl-CoA (R00235, EC 6.2.1.1). Catalysed by acetyl-CoA synthetase: HU772_015990, acs (HU772_017520), acs (HU772_003565).
- 4-Hydroxy-2-oxoglutarate <=> Pyruvate + Glyoxylate (R00470, EC 4.1.3.42). Catalysed by 2-dehydro-3-deoxyphosphogluconate aldolase / (4S)-4-hydroxy-2-oxoglutarate aldolase: HU772_019730.
- N-Formylderivatives => Formate. N-Formyl-L-glutamate + H2O <=> Formate + L-Glutamate (R00525, EC 3.5.1.68). Catalysed by N-formylglutamate deformylase: hutG (HU772_023000).
- N-Formylderivatives => Formate. 10-Formyltetrahydrofolate + H2O <=> Formate + Tetrahydrofolate (R00944, EC 3.5.1.10). Catalysed by formyltetrahydrofolate deformylase: purU (HU772_001755), purU (HU772_005025).

[Compounds on the reference map, across all species]
Oxygen; CO2; Ammonia; Pyruvate; Acetyl-CoA; L-Glutamate; 2-Oxoglutarate; Hydrogen peroxide; Acetate; Oxaloacetate; Glycine; Succinate; Glyoxylate; Formate; L-Glutamine; L-Serine; Succinyl-CoA; Propanoyl-CoA; Glycerone phosphate; Butanoyl-CoA; (S)-Malate; Citrate; Glycolate; Hydroxypyruvate; 3-Phospho-D-glycerate; Oxalate; D-Glycerate; Glycolaldehyde; Isocitrate; Oxalyl-CoA; Acetoacetyl-CoA; cis-Aconitate; meso-Tartaric acid; 2-Phospho-D-glycerate; (S)-Methylmalonyl-CoA; Formyl-CoA; Crotonoyl-CoA; Pentanoyl-CoA; (R,R)-Tartaric acid; Dihydroxyfumarate; 2-Phosphoglycolate; 4-Hydroxy-2-oxoglutarate; 2-Hydroxy-3-oxopropanoate; D-Ribulose 1,5-bisphosphate; (R)-Methylmalonyl-CoA; Ethylene glycol; Mesaconate; 3-Ethylmalate; 3-Oxalomalate; 3-Propylmalate; Formyl phosphate; 2-Hydroxy-3-oxoadipate; 2-Hydroxy-3-oxosuccinate; trans-2,3-Epoxysuccinate; (R)-3-Hydroxybutanoyl-CoA; L-threo-3-Methylaspartate; L-Malyl-CoA; L-erythro-3-Methylmalyl-CoA; 2-Methylfumaryl-CoA; N-Formylderivatives; (2S)-Ethylmalonyl-CoA; (2S)-Methylsuccinyl-CoA; (2R)-Ethylmalonyl-CoA; D-Ribulose 1-phosphate

[Modules complete in this genome]
- Glycine cleavage system (M00621)

[Related pathways]
- Glycolysis / Gluconeogenesis; Citrate cycle (TCA cycle); Pentose phosphate pathway; Ascorbate and aldarate metabolism; Fatty acid degradation; Purine metabolism; Alanine, aspartate and glutamate metabolism; Glycine, serine and threonine metabolism; Pyruvate metabolism; Carbon fixation by Calvin cycle; Vitamin B6 metabolism; Nitrogen metabolism
